Entner-Doudoroff pathway in Novosphingobium aerophilum

Class: Carbohydrate metabolism. Proteins placed by automatic annotation (unreviewed entries).

Member: phosphogluconate dehydratase (EC 4.2.1.12). Genes: edd (H7F49_13515, A0A7X1KCW5)
  6-phospho-D-gluconate = 2-dehydro-3-deoxy-6-phospho-D-gluconate + H2O [RHEA:17277]
